Pathway: Colorectal cancer - Macaca thibetana thibetana (Pere David's macaque)
KEGG pathway mthb05210
Organism: Macaca thibetana thibetana (Pere David's macaque) (Eukaryotes > Animals > Mammals > Primates)
Genes are placed on KEGG's reference pathway by orthology. The organism may not use every step.
Class: Human Diseases > Cancer: specific types

[Interactions and regulation (reference wiring, genes placed by orthology)]
* GSK3B has lost its interaction with CTNNB1.
* CTNNB1 activates TCF7 group (TCF7, TCF7L1, TCF7L2, LEF1).
* TCF7 group induces expression of BIRC5/126963345 [BIRC5], MYC and CCND1.
* KRAS activates PIK3CA group (PIK3CA, PIK3CB, PIK3CD, PIK3R2, PIK3R1, PIK3R3), BRAF/RAF1/ARAF and RALGDS group (RALGDS, 126929238 [RALGDS], 126929502 [RALGDS], 126929506 [RALGDS], 126929550 [RALGDS], 126929580 [RALGDS], 126929584 [RALGDS], 126929625 [RALGDS], 126929778 [RALGDS], 126929779 [RALGDS], 126929780 [RALGDS], 126947346 [RALGDS], 126964069 [RALGDS]).
* PIK3CA group activates AKT2/AKT3/AKT1.
* AKT2/AKT3/AKT1 phosphorylates GSK3B, BAD and CASP9.
* BRAF/RAF1/ARAF phosphorylates MAP2K1/MAP2K2.
* MAP2K1/MAP2K2 phosphorylates MAPK1/MAPK3.
* MAPK1/MAPK3 phosphorylates JUN, FOS and MYC.
* MYC induces expression of CCND1.
* FOS induces expression of CCND1.
* JUN induces expression of CCND1.
* RALGDS group activates RALA/RALB.
* RALA/RALB activates RAC1 group (RAC1, RAC2, RAC3, RHOA, 126954326 [RAC1]).
* RAC1 group activates MAPK10/MAPK9/MAPK8.
* The complex of TGFBR1 + TGFBR2 has lost its interaction with SMAD2/SMAD3.
* SMAD2/SMAD3 binds SMAD4.
* CASP3 activates DCC.
* DCC has lost its interaction with the complex of CASP9 + APPL1.
* The complex of CASP9 + APPL1 has lost its interaction with CASP3.
* BAX inhibits BCL2.
* EGF activates EGFR.
* EGFR activates GRB2.
* EGFR indirectly activates PIK3CA group.
* GRB2 activates SOS1/SOS2.
* SOS1/SOS2 activates HRAS/KRAS/NRAS.
* HRAS/KRAS/NRAS activates BRAF/RAF1/ARAF.
* BRAF/RAF1/ARAF activates MAP2K1/MAP2K2 by phosphorylation.
* MAP2K1/MAP2K2 activates MAPK1/MAPK3 by phosphorylation.
* PIK3CA group activates Phosphatidylinositol-3,4,5-trisphosphate.
* Phosphatidylinositol-3,4,5-trisphosphate activates AKT2/AKT3/AKT1.
* AKT2/AKT3/AKT1 activates MTOR.
* MTOR activates RPS6KB1/126935360 [RPS6KB].
* PMAIP1 inhibits BCL2.
* BCL2L11 inhibits BCL2.
* BAD inhibits BCL2.
* BBC3 inhibits BCL2.
* TP53 has lost its interaction with CDKN1A, GADD45G/GADD45A/GADD45B, BAX, BAK1, DDB2 and POLK.
* TGFA activates EGFR.
* EREG activates EGFR.
* AREG activates EGFR.

[Genes]
* PIK3CA (126947557): phosphatidylinositol 4,5-bisphosphate 3-kinase catalytic subunit alpha isoform [K00922; EC 2.7.1.153]
* PIK3CB (126948170): phosphatidylinositol 4,5-bisphosphate 3-kinase catalytic subunit beta isoform [K00922; EC 2.7.1.153]
* PIK3CD (126952893): phosphatidylinositol 4,5-bisphosphate 3-kinase catalytic subunit delta isoform isoform X1 [K00922; EC 2.7.1.153]
* APC2 (126942456): LOW QUALITY PROTEIN: adenomatous polyposis coli protein 2 [K02085]
* APC (126956213): adenomatous polyposis coli protein isoform X1 [K02085]
* CTNNB1 (126948505): catenin beta 1 [K02105]
* AXIN1 (126944825): axin-1 isoform X1 [K02157]
* BAD (126935617): Bcl-2-antagonist of cell death [K02158]
* BAX (126943600): apoptosis regulator BAX isoform X1 [K02159]
* BCL2 (126941201): apoptosis regulator Bcl-2 [K02161]
* CASP3 (126954341): caspase-3 [K02187; EC 3.4.22.56]
* TCF7 (126955989): transcription factor 7 [K02620]
* PIK3R2 (126942202): phosphatidylinositol 3-kinase regulatory subunit beta isoform X1 [K02649]
* PIK3R1 (126956531): phosphatidylinositol 3-kinase regulatory subunit alpha isoform X1 [K02649]
* PIK3R3 (126961422): phosphatidylinositol 3-kinase regulatory subunit gamma isoform X1 [K02649]
* HRAS (126935869): GTPase HRas isoform X1 [K02833]
* GSK3B (126949239): glycogen synthase kinase-3 beta isoform X1 [K03083; EC 2.7.11.26]
* SOS1 (126933534): son of sevenless [K03099]
* SOS2 (126958499): son of sevenless [K03099]
* POLK (126957066): DNA polymerase kappa [K03511; EC 2.7.7.7]
* EGF (126954925): pro-epidermal growth factor isoform X1 [K04357]
* EGFR (126950202): epidermal growth factor receptor [K04361; EC 2.7.10.1]
* GRB2 (126939255): growth factor receptor-bound protein 2 [K04364]
* BRAF (126949633): B-Raf proto-oncogene serine/threonine-protein kinase [K04365; EC 2.7.11.1]
* RAF1 (126949054): RAF proto-oncogene serine/threonine-protein kinase [K04366; EC 2.7.11.1]
* MAP2K1 (126957976): mitogen-activated protein kinase kinase 1 [K04368; EC 2.7.12.2]
* MAP2K2 (126942673): mitogen-activated protein kinase kinase 2 [K04369; EC 2.7.12.2]
* MAPK1 (126929669): mitogen-activated protein kinase 1 [K04371; EC 2.7.11.24]
* MAPK3 (126944456): mitogen-activated protein kinase 3 isoform X1 [K04371; EC 2.7.11.24]
* MYC (126960612): Myc proto-oncogene protein [K04377]
* FOS (126959543): protein c-Fos [K04379]
* AXIN2 (126938336): axin-2 isoform X1 [K04385]
* TGFBR2 (126946646): TGF-beta receptor type-2 [K04388; EC 2.7.11.30]
* RAC1 (126950508): ras-related C3 botulinum toxin substrate 1 isoform X1 [K04392]
* 126954326: ras-related C3 botulinum toxin substrate 1-like [K04392]
* CASP9 (126929188): LOW QUALITY PROTEIN: caspase-9 [K04399; EC 3.4.22.62]
* GADD45G (126937334): growth arrest and DNA damage-inducible protein GADD45 gamma [K04402]
* GADD45A (126939469): growth arrest and DNA damage-inducible protein GADD45 alpha [K04402]
* GADD45B (126942832): growth arrest and DNA damage-inducible protein GADD45 beta [K04402]
* MAPK10 (126954697): mitogen-activated protein kinase 8/9/10 (c-Jun N-terminal kinase) [K04440; EC 2.7.11.24]
* MAPK9 (126956917): mitogen-activated protein kinase 8/9/10 (c-Jun N-terminal kinase) [K04440; EC 2.7.11.24]
* MAPK8 (126963142): mitogen-activated protein kinase 8/9/10 (c-Jun N-terminal kinase) [K04440; EC 2.7.11.24]
* JUN (126962798): transcription factor AP-1 [K04448]
* TP53 (126939707): cellular tumor antigen p53 isoform X1 [K04451]
* AKT2 (126942032): RAC serine/threonine-protein kinase [K04456; EC 2.7.11.1]
* AKT3 (126943096): RAC serine/threonine-protein kinase [K04456; EC 2.7.11.1]
* AKT1 (126959416): RAC serine/threonine-protein kinase [K04456; EC 2.7.11.1]
* TCF7L1 (126933391): transcription factor 7-like 1 [K04490]
* TCF7L2 (126962827): transcription factor 7-like 2 [K04491]
* LEF1 (126954934): lymphoid enhancer-binding factor 1 [K04492]
* SMAD2 (126941494): mothers against decapentaplegic homolog 2 [K04500]
* SMAD4 (126941313): mothers against decapentaplegic homolog 4 [K04501]
* CCND1 (126935963): G1/S-specific cyclin-D1 [K04503]
* RHOA (126948741): transforming protein RhoA [K04513]
* TGFBR1 (126938052): TGF-beta receptor type-1 [K04674; EC 2.7.11.30]
* 126935360: ribosomal protein S6 kinase beta [K04688; EC 2.7.11.1]
* RPS6KB1 (126939388): ribosomal protein S6 kinase beta [K04688; EC 2.7.11.1]
* CDKN1A (126952813): cyclin-dependent kinase inhibitor 1A [K06625]
* DCC (126941361): netrin receptor DCC isoform X1 [K06765]
* MTOR (126952739): serine/threonine-protein kinase mTOR [K07203; EC 2.7.11.1]
* KRAS (126931572): GTPase KRas [K07827]
* NRAS (126930824): GTPase NRas [K07828]
* RALA (126950131): ras-related protein Ral-A [K07834]
* RALB (126933156): ras-related protein Ral-B [K07835]
* RAC2 (126963767): Ras-related C3 botulinum toxin substrate 2 [K07860]
* RAC3 (126939124): Ras-related C3 botulinum toxin substrate 3 [K07861]
* BIRC5 (126939275): baculoviral IAP repeat-containing protein 5 [K08731]
* 126963345: baculoviral IAP repeat-containing protein 5-like [K08731]
* 126929238: ral guanine nucleotide dissociation stimulator [K08732]
* 126929502: ral guanine nucleotide dissociation stimulator [K08732]
* 126929506: ral guanine nucleotide dissociation stimulator [K08732]
* 126929550: ral guanine nucleotide dissociation stimulator [K08732]
* 126929580: ral guanine nucleotide dissociation stimulator [K08732]
* 126929584: ral guanine nucleotide dissociation stimulator [K08732]
* 126929625: ral guanine nucleotide dissociation stimulator [K08732]
* 126929778: ral guanine nucleotide dissociation stimulator [K08732]
* 126929779: ral guanine nucleotide dissociation stimulator [K08732]
* 126929780: ral guanine nucleotide dissociation stimulator [K08732]
* RALGDS (126936899): ral guanine nucleotide dissociation stimulator [K08732]
* 126947346: ral guanine nucleotide dissociation stimulator [K08732]
* 126964069: ral guanine nucleotide dissociation stimulator [K08732]
* APPL1 (126948801): DCC-interacting protein 13-alpha isoform X1 [K08733]
* MLH1 (126948474): DNA mismatch repair protein Mlh1 isoform X1 [K08734]
* MSH2 (126934240): DNA mismatch repair protein Msh2 isoform X1 [K08735]
* MSH3 (126957572): DNA mismatch repair protein Msh3 isoform X1 [K08736]
* MSH6 (126934239): DNA mismatch repair protein Msh6 [K08737]
* 126932751: cytochrome c [K08738]
* 126936610: cytochrome c [K08738]
* 126937973: cytochrome c [K08738]
* 126941401: cytochrome c [K08738]
* 126942126: cytochrome c [K08738]
* 126944405: cytochrome c [K08738]
* 126947125: cytochrome c [K08738]
* 126949081: cytochrome c [K08738]
* 126951393: cytochrome c [K08738]
* 126952962: cytochrome c [K08738]
* 126961774: cytochrome c [K08738]
* TGFA (126934085): protransforming growth factor alpha isoform X1 [K08774]
* ARAF (126945567): A-Raf proto-oncogene serine/threonine-protein kinase [K08845; EC 2.7.11.1]
* AREG (126954907): amphiregulin [K09782]
* EREG (126954920): proepiregulin [K09784]
* PMAIP1 (126941403): phorbol-12-myristate-13-acetate-induced protein 1 [K10131]
* BBC3 (126943534): Bcl-2-binding component 3 [K10132]
* DDB2 (126936385): DNA damage-binding protein 2 [K10140]
* TGFB1 (126941768): transforming growth factor beta-1 proprotein isoform X1 [K13375]
* TGFB2 (126948495): transforming growth factor beta-2 proprotein isoform X1 [K13376]
* TGFB3 (126959539): transforming growth factor beta-3 proprotein [K13377]
* BAK1 (126952802): bcl-2 homologous antagonist/killer [K14021]
* BCL2L11 (126933423): Bcl-2-like protein 11 [K16341]
* SMAD3 (126957972): mothers against decapentaplegic homolog 3 [K23605]
